Organism: Miscanthus sinensis
Source: MapMan bin assignment (PLAZA 5.0)

Regulatory protein (10):
Misin15G175300, Misin06G191300, Misin07G182500, Misin01G139800, Misin14G160300, MisinT060700, Misin17G010500, Misin02G135100, MisinT336800, Misin07G163600

Regulatory factor (6):
Misin01G058800, Misin02G045500, Misin03G014100, Misin04G028000, Misin05G197800, Misin06G182900

Regulatory protein (2):
Misin06G262100, Misin05G267100

Regulatory protein (1):
Misin16G232600

LSD-interacting regulatory protein (2):
Misin07G348600, Misin08G144800

Suppressor (4):
Misin07G023500, Misin08G022400, Misin19G004000, MisinT023200

Vacuole-mediated (32):
Misin17G187300, Misin16G260900, Misin17G187400, Misin05G303700, Misin12G158400, Misin16G186900, Misin06G284600, Misin01G325600, Misin18G113400, Misin08G262000, Misin01G325500, Misin08G220900, Misin16G187000, Misin01G325700, Misin09G042400, Misin02G320400, Misin11G157100, Misin16G010400, Misin01G277000, Misin08G220800, Misin17G269400, Misin02G320500, Misin02G320100, Misin07G427000, Misin09G011400,
Misin06G164100, Misin02G269100, Misin16G187100, Misin07G380000, MisinT511800, MisinT464000, Misin05G174500

Suppressor (4):
Misin07G354800, Misin08G147600, Misin16G119400, Misin17G121900

Suppressor protein kinase (2):
Misin11G163200, Misin12G169500

Regulatory factor (3):
Misin17G223200 Misin02G031100 Misin16G218500

CPR5-CKI signalling pathway (4):
Misin05G372200, Misin06G381200, Misin07G514600, Misin08G296100

MapMan bin: Multi-process regulation > Programmed Cell Death (PCD) system
Identifier: 27.2
Parent bin: Multi-process regulation
Child terms with annotated genes: Multi-process regulation > Programmed Cell Death (PCD) system > PCD regulatory protein (LSD/LOL) (10); Multi-process regulation > Programmed Cell Death (PCD) system > PCD regulatory factor (ILP) (6); Multi-process regulation > Programmed Cell Death (PCD) system > PCD regulatory protein (CAD1) (2); Multi-process regulation > Programmed Cell Death (PCD) system > PCD regulatory protein (NSL1) (1); Multi-process regulation > Programmed Cell Death (PCD) system > LSD-interacting PCD regulatory protein (GILP) (2); Multi-process regulation > Programmed Cell Death (PCD) system > PCD suppressor (BI-1) (4); Multi-process regulation > Programmed Cell Death (PCD) system > vacuole-mediated cell death (32); Multi-process regulation > Programmed Cell Death (PCD) system > PCD suppressor (BON) (4); Multi-process regulation > Programmed Cell Death (PCD) system > PCD suppressor protein kinase (ADI3) (2); Multi-process regulation > Programmed Cell Death (PCD) system > PCD regulatory factor (PDCD5) (3); Multi-process regulation > Programmed Cell Death (PCD) system > CPR5-CKI signalling pathway (4)
